Protein export - Anopheles stephensi (Asian malaria mosquito)
KEGG pathway aste03060
Organism: Anopheles stephensi (Asian malaria mosquito) (Eukaryotes > Animals > Insects > Diptera)
The steps and any description are KEGG's general ones. This genome's genes are matched to them by orthology.
Class: Genetic Information Processing > Folding, sorting and degradation

The protein export is the active transport of proteins from the cytoplasm to the exterior of the cell, or to the periplasmic compartment in Gram-negative bacteria. The sec dependent pathway is the general protein export system that transports newly synthesized proteins into or across the cell membrane. The translocation channel is formed from a conserved trimeric membrane protein complex, called the Sec61/SecY complex. The twin-arginine translocation (Tat) pathway is another protein transport system that transports folded proteins in bacteria, archaea, and chloroplasts. Many Tat systems comprise three functionally different membrane proteins, TatA, TatB, and TatC, but TatA and TatE seem to have overlapping functions, with TatA having by far the more important role.

Genes:
OXA1L (118509925): mitochondrial inner membrane protein OXA1L [K03217]
Srp54k (118507843): signal recognition particle 54 kDa protein [K03106; EC 3.6.5.4]
Sec61alpha (118512545): protein transport protein Sec61 subunit alpha [K10956]
Sec61beta (118503543): protein transport protein Sec61 subunit beta [K09481]
118504854: protein transport protein Sec61 subunit gamma [K07342]
Trp1 (118513442): translocation protein SEC62 [K12275]
118509108: translocation protein SEC63 homolog [K09540]
118516897: translocation protein SEC63 homolog [K09540]
Hsc70-3 (118503015): endoplasmic reticulum chaperone BiP [K09490; EC 5.6.1.10]
Srp9 (118512197): signal recognition particle 9 kDa protein [K03109]
Srp14 (118509137): signal recognition particle 14 kDa protein [K03104]
Srp72 (118506574): signal recognition particle subunit SRP72 [K03108]
118504567: signal recognition particle subunit SRP68-like [K03107]
118517214: signal recognition particle subunit SRP68-like [K03107]
Srp19 (118512681): signal recognition particle 19 kDa protein [K03105]
SrpRalpha (118507228): signal recognition particle receptor subunit alpha homolog [K13431]
SrpRbeta (118509204): signal recognition particle receptor subunit beta [K12272]
118511437: ATPase ASNA1 homolog [K01551; EC 7.3.2.7, 7.3.-.-]
118505402: Golgi to ER traffic protein 4 homolog [K23387]
118506956: ubiquitin-like protein 4A-B [K23388]
118513054: large proline-rich protein BAG6 isoform X1 [K23390]
118506816: small glutamine-rich tetratricopeptide repeat-containing protein beta-like [K16365]
118506953: guided entry of tail-anchored proteins factor 1-like [K22384]
118507077: transmembrane protein 208 [K27164]
Spase12 (118504663): signal peptidase complex subunit 1 [K12946; EC 3.4.-.-]
Spase25 (118508035): signal peptidase complex subunit 2 [K12947; EC 3.4.-.-]
Spase22-23 (118504160): signal peptidase complex subunit 3 [K12948; EC 3.4.-.-]
twr (118505443): signal peptidase complex catalytic subunit SEC11A [K13280; EC 3.4.21.89]
118505242: mitochondrial inner membrane protease subunit 1 [K09647; EC 3.4.21.-]
118512961: mitochondrial inner membrane protease subunit 2 [K09648; EC 3.4.21.-]
